L-phenylalanine biosynthesis in Marininema mesophilum

Class: Amino-acid biosynthesis. Proteins placed by automatic annotation (unreviewed entries).

Sub-pathway: phenylpyruvate from prephenate
Step 1 of 1: prephenate dehydratase (EC 4.2.1.51). Genes: pheA (SAMN05444487_102111, A0A1H2S5Y0)
  prephenate + H(+) = 3-phenylpyruvate + CO2 + H2O [RHEA:21648]
